# RNA biosynthesis > organelle machinery > RNA polymerase activities > plastid-encoded RNA polymerase (PEP) complex

Organism: Zea mays
Source: MapMan bin assignment (MapMan store resource 537)

RNA biosynthesis > organelle machinery > RNA polymerase activities > plastid-encoded RNA polymerase (PEP) complex > core components (10):
grmzm5g877454, grmzm5g879235, grmzm5g892247, grmzm5g899366, rpoA, rpoB, rpoC1, rpoC2, Zm00001d000270, Zm00001d036307

RNA biosynthesis > organelle machinery > RNA polymerase activities > plastid-encoded RNA polymerase (PEP) complex > essential co-factor components (11):
LOC100273331, LOC100273953, LOC100275546, LOC100279779, LOC100281184, LOC100282002, LOC100382312, LOC103633614, LOC103643502, LOC103643674, MURE

RNA biosynthesis > organelle machinery > RNA polymerase activities > plastid-encoded RNA polymerase (PEP) complex > regulatory co-factor components (7):
LOC100277516, LOC100383193, LOC100284988, LOC103627865, LOC100276194, LOC100281154, LOC100278261

RNA biosynthesis > organelle machinery > RNA polymerase activities > plastid-encoded RNA polymerase (PEP) complex > PEP assembly/activity regulation (5):
- LOC100272347l (uncharacterized LOC100272347)
- LOC100278908 (plastid redox insensitive2)
- LOC100282874 (uncharacterized LOC100282874)
- LOC101027256 (uncharacterized LOC101027256)
- Zm00001d010261

Identifier: 15.6.1.2
Parent bin: RNA biosynthesis > organelle machinery > RNA polymerase activities
Child terms with annotated genes: RNA biosynthesis > organelle machinery > RNA polymerase activities > plastid-encoded RNA polymerase (PEP) complex > core components (10); RNA biosynthesis > organelle machinery > RNA polymerase activities > plastid-encoded RNA polymerase (PEP) complex > essential co-factor components (11); RNA biosynthesis > organelle machinery > RNA polymerase activities > plastid-encoded RNA polymerase (PEP) complex > regulatory co-factor components (7); RNA biosynthesis > organelle machinery > RNA polymerase activities > plastid-encoded RNA polymerase (PEP) complex > PEP assembly/activity regulation (5)
